Pathway: Taurine and hypotaurine metabolism - Allofrancisella guangzhouensis
KEGG pathway fgu00430
Organism: Allofrancisella guangzhouensis (Prokaryotes > Bacteria > other Gammaproteobacteria > Allofrancisella)
Projected from a reference pathway through KEGG orthologs, so not all of it need apply to this organism.
Only part of this genome's gene assignments is listed here.
Class: Metabolism > Metabolism of other amino acids

Phosphate acetyltransferase-acetate kinase pathway, acetyl-CoA => acetate (module M00579, complete in this genome):
(1) Acetyl-CoA <=> Acetyl phosphate. Acetyl-CoA + Orthophosphate <=> CoA + Acetyl phosphate (R00230, EC 2.3.1.8). Catalysed by phosphate acetyltransferase: SD28_01045.
(2) Acetyl phosphate <=> Acetate. ATP + Acetate <=> ADP + Acetyl phosphate (R00315, EC 2.7.2.1). Catalysed by acetate kinase: SD28_01050.

Modules complete in this genome:
- Phosphate acetyltransferase-acetate kinase pathway, acetyl-CoA => acetate (M00579)
